Necroptosis - Psittacula echo (Mauritius parakeet)
KEGG pathway pech04217
Organism: Psittacula echo (Mauritius parakeet) (Eukaryotes > Animals > Birds > Psittaciformes)
Projected from a reference pathway through KEGG orthologs, so not all of it need apply to this organism.
Only part of this genome's gene assignments is listed here.
Class: Cellular Processes > Cell growth and death

Interactions and regulation (reference wiring, genes placed by orthology):
  CYBB activates CAMK2D group (CAMK2D, CAMK2G, CAMK2A, CAMK2B).
  CAMK2D group indirectly activates the complex of SLC25A6/SLC25A4 + VDAC1/VDAC2/VDAC3 + PPID.
  TNFRSF1A activates TRADD.
  TRADD binds TRAF2/TRAF5.
  TRAF2/TRAF5 binds LOC308219114.
  The complex of VDAC1/VDAC2/VDAC3 + PPID binds SLC25A6/SLC25A4.
  IFNG activates IFNGR1.
  IFNGR1 activates JAK1/JAK2.
  JAK1/JAK2 activates STAT1/LOC308229271.
  Calcium cation activates PLA2G4F group (PLA2G4F, PLA2G4A, LOC308221327, LOC308221328, LOC308221329, LOC308221330, LOC308221331, LOC308221333, LOC308221585) and CAPN11/CAPN1.
  MLKL activates PGAM5.
  CHMP1B/CHMP1A/CHMP7 binds MLKL.

Genes:
  CAPN11 (308219828): calpain-1 [K01367; EC 3.4.22.52]
  CAPN1 (308230803): calpain-1 [K01367; EC 3.4.22.52]
  BCL2 (308217948): apoptosis regulator Bcl-2 [K02161]
  TNFRSF1A (308218787): tumor necrosis factor receptor superfamily member 1A [K03158]
  TRADD (308232364): tumor necrosis factor receptor type 1-associated DEATH domain protein [K03171]
  TRAF2 (308227661): TNF receptor-associated factor 2 [K03173; EC 2.3.2.27]
  FASLG (308223587): tumor necrosis factor ligand superfamily member 6 [K04389]
  MAPK8 (308222410): mitogen-activated protein kinase 8/9/10 (c-Jun N-terminal kinase) [K04440; EC 2.7.11.24]
  MAPK9 (308225825): mitogen-activated protein kinase 8/9/10 (c-Jun N-terminal kinase) [K04440; EC 2.7.11.24]
  MAPK10 (308229739): mitogen-activated protein kinase 8/9/10 (c-Jun N-terminal kinase) [K04440; EC 2.7.11.24]
  JAK2 (308232393): Janus kinase 2 [K04447; EC 2.7.10.2]
  CAMK2D (308219746): calcium/calmodulin-dependent protein kinase (CaM kinase) II [K04515; EC 2.7.11.17]
  CAMK2G (308222925): calcium/calmodulin-dependent protein kinase (CaM kinase) II [K04515; EC 2.7.11.17]
  CAMK2A (308225724): calcium/calmodulin-dependent protein kinase (CaM kinase) II [K04515; EC 2.7.11.17]
  CAMK2B (308230116): calcium/calmodulin-dependent protein kinase (CaM kinase) II [K04515; EC 2.7.11.17]
  LOC308230006 (308230006): interleukin 1 beta [K04519]
  IFNG (308231020): interferon gamma [K04687]
  CFLAR (308222525): CASP8 and FADD-like apoptosis regulator [K04724]
  AIFM1 (308224806): apoptosis-inducing factor 1 [K04727; EC 1.-.-.-]
  IFNGR1 (308220335): interferon gamma receptor 1 [K05132]
  TLR3 (308230744): toll-like receptor 3 [K05401]
  VDAC1 (308225824): voltage-dependent anion channel protein 1 [K05862]
  SLC25A6 (308219427): solute carrier family 25 (mitochondrial adenine nucleotide translocator), member 4/5/6/31 [K05863]
  SLC25A4 (308226911): solute carrier family 25 (mitochondrial adenine nucleotide translocator), member 4/5/6/31 [K05863]
  PPID (308226209): peptidyl-prolyl isomerase D [K05864; EC 5.2.1.8]
  MLKL (308231919): mixed lineage kinase domain-like [K08849; EC 2.7.11.1]
  TRAF5 (308220558): TNF receptor-associated factor 5 [K09849]
  JAK1 (308223454): Janus kinase 1 [K11217; EC 2.7.10.2]
  STAT1 (308223332): signal transducer and activator of transcription 1 [K11220]
  LOC308229271 (308229271): signal transducer and activator of transcription 5B [K11224]
  CHMP1B (308224822): charged multivesicular body protein 1 [K12197]
  CHMP1A (308231984): charged multivesicular body protein 1 [K12197]
  SMPD1 (308219348): sphingomyelin phosphodiesterase [K12350; EC 3.1.4.12]
  VDAC2 (308222669): voltage-dependent anion channel protein 2 [K15040]
  VDAC3 (308230159): voltage-dependent anion channel protein 3 [K15041]
  CHMP7 (308230015): charged multivesicular body protein 7 [K15053]
  PGAM5 (308226820): serine/threonine-protein phosphatase PGAM5 [K15637; EC 3.1.3.16]
  LOC308219114 (308219114): baculoviral IAP repeat-containing protein 2/3 [K16060]
  LOC308221327 (308221327): cytosolic phospholipase A2 [K16342; EC 3.1.1.4]
  LOC308221328 (308221328): cytosolic phospholipase A2 [K16342; EC 3.1.1.4]
  LOC308221329 (308221329): cytosolic phospholipase A2 [K16342; EC 3.1.1.4]
  LOC308221330 (308221330): cytosolic phospholipase A2 [K16342; EC 3.1.1.4]
  LOC308221331 (308221331): cytosolic phospholipase A2 [K16342; EC 3.1.1.4]
  LOC308221333 (308221333): cytosolic phospholipase A2 [K16342; EC 3.1.1.4]
  PLA2G4F (308221584): cytosolic phospholipase A2 [K16342; EC 3.1.1.4]
  LOC308221585 (308221585): cytosolic phospholipase A2 [K16342; EC 3.1.1.4]
  PLA2G4A (308223706): cytosolic phospholipase A2 [K16342; EC 3.1.1.4]
  CYBB (308218532): NADPH oxidase 2 [K21421; EC 1.-.-.-]
